Clusters of the STRING functional association network
Organism: Pan troglodytes
Each line gives the genes, then the name.

SLCO5A1, CTHRC1, EQTN, SULF1, GLT1D1 -> Mixed, incl. Sulfatase protein, and Outer acrosomal membrane
LIMA1, SULT2A1, HRC, SULT6B1, SULT1C2, MYO7B, SULT4A1, EXOG, SULT1A1, SULT1A2, GLRX, LOC101058512, LOC454364, CYP4B1, CK820_G0027442, ENSPTRP00000093849 -> Sulfation, and Non-specific endonuclease
SULT2A1, HRC, SULT6B1, SULT4A1, SULT1A1, SULT1A2, LOC101058512, LOC454364, CK820_G0027442, ENSPTRP00000093849 -> Sulfation
SULT2A1, SULT4A1, SULT1A1, SULT1A2, LOC454364 -> Flavonol 3-sulfotransferase activity, and NMDA selective glutamate receptor signaling pathway
LIMA1, SULT1C2, MYO7B, EXOG, GLRX, CYP4B1 -> Mixed, incl. Non-specific endonuclease, and Biphenyl metabolic process
SLC39A5, FBXW8, CPNE6, KCTD11, CCDC8, SCO2, PRSS50, P3H2, MYOZ3, CUL7, CUL9, CCDC3, STK33, ANKS1B, ZNF644, OBSL1, PHACTR1, SDR42E1, PLCH1, SLC12A6, EGFLAM, DLEU7, DIP2C -> Mostly uncharacterized, incl. 3M complex, and BTB/POZ domain
CCN1, UCP3, AMDHD1, NUFIP2, NLRP13, DUSP11, ARID5A, CHST10, IL36G, NFKBIZ, ZXDC, B3GAT2, ZXDA, DPY19L3, SLC2A6, ZXDB, PRDM13, HAL, UROC1, TCF15, B3GAT1, NFKBIL1, PPP1R3G, ZXDA-2, ZC3H12A, DUSP5, IL36RN, PCMTD2, TM2D3, SHROOM3, ADPRHL1 -> Mixed, incl. Histidine catabolism, and Glycosyltransferase family 43
AMDHD1, NLRP13, ZXDC, ZXDA, DPY19L3, SLC2A6, ZXDB, PRDM13, HAL, UROC1, TCF15, NFKBIL1, PPP1R3G, ZXDA-2, PCMTD2, ADPRHL1 -> Mixed, incl. Histidine catabolism, and ADP-ribosylarginine hydrolase activity
NLRP13, DPY19L3, SLC2A6, ZXDB, PRDM13, TCF15, NFKBIL1, PPP1R3G, ZXDA-2, PCMTD2, ADPRHL1 -> Mixed, incl. Histidine catabolism, and ADP-ribosylarginine hydrolase activity
NLRP13, DPY19L3, TCF15, PPP1R3G, ADPRHL1 -> Mixed, incl. ADP-ribosylarginine hydrolase activity, and Dpy-19/Dpy-19-like
FBXW8, CPNE6, CCDC8, PRSS50, MYOZ3, CUL7, CUL9, CCDC3, STK33, ANKS1B, OBSL1, PHACTR1, PLCH1, EGFLAM, DLEU7, DIP2C -> Mixed, incl. 3M complex, and Calcium-dependent phospholipase C activity
CPNE6, PRSS50, MYOZ3, STK33, ANKS1B, PHACTR1, PLCH1, EGFLAM, DLEU7, DIP2C -> Mixed, incl. Calcium-dependent phospholipase C activity, and Ankyrin repeat and SAM domain-containing protein 1, SAM repeat 2
AMDHD1, ZXDC, ZXDA, HAL, UROC1 -> Formamide metabolic process, and Histidine catabolism
CCN1, UCP3, NUFIP2, DUSP11, ARID5A, CHST10, IL36G, NFKBIZ, B3GAT2, B3GAT1, ZC3H12A, DUSP5, IL36RN, TM2D3, SHROOM3 -> Mixed, incl. Glycosyltransferase family 43, and Interleukin-1 receptor antagonist/Interleukin-36
DUSP11, IL36G, NFKBIZ, DUSP5, IL36RN, SHROOM3 -> Mixed, incl. Interleukin-1 receptor antagonist/Interleukin-36, and Polynucleotide 5 dephosphorylation
ANKS1B, PHACTR1, PLCH1, DLEU7, DIP2C -> Mixed, incl. Calcium-dependent phospholipase C activity, and Ankyrin repeat and SAM domain-containing protein 1, SAM repeat 2
UCP3, NUFIP2, ARID5A, ZC3H12A, TM2D3 -> Mixed, incl. Nuclear-transcribed mRNA catabolic process, endonucleolytic cleavage-dependent decay, and TM2 domain
OR5I1, OR2W1, UHRF1BP1, TPST1, ZNF804B, FUT10, FIBCD1, RS1, LEKR1, PSD3, ANKRD35, FCRL3, USP26, CK820_G0044509, LOC462578, THSD1, SCUBE3, KIAA1324L, LOC452776, OR6V1, ATMIN, LLCFC1-2, CEACAM20, LOC747805, DEF6, ENSPTRP00000067397, TCP11, SWAP70, LOC107966489, CD300H, CK820_G0038622, ENSPTRP00000072698, LOC748981, MORN4, ENSPTRP00000079634, MADCAM1, CK820_G0031324, FIBCD1-2, ANKS1A, LOC467495, ZFP92, PSORS1C2, PTCRA, CK820_G0029520, LLCFC1, ENSPTRP00000092836, LOC100610148, TPST1-2, ENSPTRP00000093667 -> Mostly uncharacterized, incl. Translocation of ZAP-70 to Immunological synapse, and Peptidyl-tyrosine sulfation
TPST1, ZNF804B, FUT10, FIBCD1, RS1, LEKR1, PSD3, CK820_G0044509, LOC462578, KIAA1324L, LOC452776, OR6V1, ATMIN, LOC747805, ENSPTRP00000067397, LOC107966489, CD300H, CK820_G0038622, ENSPTRP00000072698, LOC748981, ENSPTRP00000079634, CK820_G0031324, FIBCD1-2, LOC467495, CK820_G0029520, ENSPTRP00000092836, LOC100610148, TPST1-2, ENSPTRP00000093667 -> Mixed, incl. Translocation of ZAP-70 to Immunological synapse, and Peptidyl-tyrosine sulfation
LEKR1, CK820_G0044509, LOC462578, LOC452776, OR6V1, ENSPTRP00000067397, LOC107966489, CD300H, ENSPTRP00000079634, CK820_G0031324, LOC467495, CK820_G0029520, LOC100610148, ENSPTRP00000093667 -> Mixed, incl. Translocation of ZAP-70 to Immunological synapse, and Regulation of liquid surface tension
LEKR1, LOC452776, LOC107966489, ENSPTRP00000079634, CK820_G0029520 -> Translocation of ZAP-70 to Immunological synapse, and Olfactory receptor
CK820_G0044509, LOC462578, CD300H, CK820_G0031324, LOC100610148 -> Mixed, incl. Regulation of liquid surface tension, and Tenascin, EGF-like domain
TPST1, ZNF804B, FUT10, FIBCD1, RS1, PSD3, KIAA1324L, ATMIN, LOC747805, CK820_G0038622, FIBCD1-2, TPST1-2 -> Mixed, incl. Peptidyl-tyrosine sulfation, and Chitin binding
ZNF804B, FUT10, PSD3, KIAA1324L, CK820_G0038622, TPST1-2 -> Mixed, incl. EIG121-like, and Fucose catabolic process
TPST1, FIBCD1, RS1, ATMIN, FIBCD1-2 -> Mixed, incl. Protein-tyrosine sulfotransferase-like, and Adaptation of rhodopsin mediated signaling
OR5I1, OR2W1, UHRF1BP1, ANKRD35, FCRL3, USP26, THSD1, SCUBE3, LLCFC1-2, CEACAM20, DEF6, TCP11, SWAP70, MORN4, MADCAM1, ANKS1A, ZFP92, PSORS1C2, PTCRA, LLCFC1 -> Mostly uncharacterized, incl. Positive regulation of mast cell chemotaxis, and Regulation of ephrin receptor signaling pathway
ANKRD35, FCRL3, THSD1, LLCFC1-2, CEACAM20, MORN4, MADCAM1, ZFP92, PSORS1C2, LLCFC1 -> Mixed, incl. Integrin binding involved in cell-matrix adhesion, and Positive regulation of protein serine/threonine phosphatase activity
THSD1, LLCFC1-2, CEACAM20, PSORS1C2, LLCFC1 -> Fibronectin matrix formation, and Fusion of sperm to egg plasma membrane involved in single fertilization
OR5I1, OR2W1, UHRF1BP1, USP26, SCUBE3, DEF6, TCP11, SWAP70, ANKS1A, PTCRA -> Mixed, incl. Positive regulation of mast cell chemotaxis, and Regulation of ephrin receptor signaling pathway
UHRF1BP1, SCUBE3, DEF6, SWAP70, ANKS1A -> Positive regulation of mast cell chemotaxis, and Regulation of ephrin receptor signaling pathway
OR5I1, OR2W1, USP26, TCP11, PTCRA -> Mixed, incl. N-terminal of ubiquitin carboxyl-terminal hydrolase 37, and T-complex 11
KDF1, LOC107966291, OR2AP1, TMEM120B, RNF166, PIEZO1, TMC8, ANKRD29, SYNGR4, CLEC4F, TFCP2L1, FOXS1, ARHGAP40, UBP1, SYNPR, TENM3, HARS1, CILK1, ARHGAP18, SLC25A13, ZC3HC1, GRHL2, ZNF707, MAK, ZNF770, NIBAN2, ZC3H7B, MOK, LYPD1, SYNGR2-2, C8H8orf82, SYNGR1, ENSPTRP00000065131, TMEM150C, TMEM125, TFCP2, SYNGR2, TMC5, ZNF440, ENSPTRP00000072917, FAM161A, NPAS3, PIEZO2, LDAH, MYRFL, STK16, TMEM120A, ZNF845, FGD4, OR6C4, ENSPTRP00000084200, TMEM120A-2, OVOL2 -> Mixed, incl. Membrane-associating domain, and Mechanosensitive ion channel activity
KDF1, TMEM120B, RNF166, PIEZO1, TMC8, ANKRD29, SYNGR4, CLEC4F, TFCP2L1, FOXS1, ARHGAP40, UBP1, SYNPR, TENM3, HARS1, CILK1, ARHGAP18, SLC25A13, ZC3HC1, GRHL2, ZNF707, MAK, ZNF770, NIBAN2, ZC3H7B, MOK, LYPD1, SYNGR2-2, C8H8orf82, SYNGR1, ENSPTRP00000065131, TMEM150C, TMEM125, TFCP2, SYNGR2, TMC5, FAM161A, NPAS3, PIEZO2, LDAH, MYRFL, STK16, TMEM120A, ZNF845, FGD4, TMEM120A-2, OVOL2 -> Mixed, incl. Membrane-associating domain, and Mechanosensitive ion channel activity
TMC8, ANKRD29, SYNGR4, TFCP2L1, FOXS1, ARHGAP40, UBP1, SYNPR, TENM3, HARS1, CILK1, ARHGAP18, SLC25A13, ZNF707, MAK, ZC3H7B, MOK, LYPD1, SYNGR2-2, SYNGR1, ENSPTRP00000065131, TFCP2, SYNGR2, TMC5, FAM161A, NPAS3, LDAH, MYRFL, STK16 -> Mixed, incl. Synaptogyrin, and CP2 transcription factor
TMC8, SYNGR4, SYNPR, CILK1, MAK, MOK, SYNGR2-2, SYNGR1, ENSPTRP00000065131, SYNGR2, TMC5, FAM161A, LDAH, MYRFL, STK16 -> Mixed, incl. Synaptogyrin, and TMC domain
SYNGR4, SYNPR, CILK1, MAK, SYNGR2-2, SYNGR1, ENSPTRP00000065131, FAM161A, LDAH, STK16 -> Mixed, incl. Synaptogyrin, and Protein FAM161A/B
SYNGR4, SYNPR, CILK1, SYNGR2-2, SYNGR1 -> Synaptogyrin, and Synaptophysin/synaptoporin
TFCP2L1, FOXS1, TENM3, HARS1, LYPD1, NPAS3 -> Mixed, incl. Histidine-tRNA ligase, and Rhs repeat-associated core
FBXW8, CCDC8, CUL7, CUL9, OBSL1 -> 3M complex, and Mouse development and cellular proliferation protein Cullin-7
TMEM120B, RNF166, PIEZO1, CLEC4F, ZC3HC1, ZNF770, NIBAN2, C8H8orf82, TMEM150C, PIEZO2, TMEM120A, ZNF845, FGD4, TMEM120A-2 -> Mixed, incl. Piezo, and TMPIT-like protein
